Chorismate biosynthesis in Desulfurispira natronophila

Class: Metabolic intermediate biosynthesis. Proteins placed by automatic annotation (unreviewed entries).

Sub-pathway: chorismate from D-erythrose 4-phosphate and phosphoenolpyruvate
Step 1 of 7: 3-deoxy-7-phosphoheptulonate synthase (EC 2.5.1.54). Genes: HNR37_001698 (A0A7W7Y5A4), HNR37_000972 (A0A7W8DGR8)
  D-erythrose 4-phosphate + phosphoenolpyruvate + H2O = 7-phospho-2-dehydro-3-deoxy-D-arabino-heptonate + phosphate [RHEA:14717]
Step 2 of 7: 3-dehydroquinate synthase (EC 4.2.3.4). Genes: aroB (HNR37_000166, A0A7W7Y2H2)
  7-phospho-2-dehydro-3-deoxy-D-arabino-heptonate = 3-dehydroquinate + phosphate [RHEA:21968]
Step 3 of 7: 3-dehydroquinate dehydratase (EC 4.2.1.10). Genes: aroQ (HNR37_000168, A0A7W8DFZ9)
  3-dehydroquinate = 3-dehydroshikimate + H2O [RHEA:21096]
Step 4 of 7: shikimate dehydrogenase (NADP(+)) (EC 1.1.1.25). Genes: aroE (HNR37_000494, A0A7W7Y365)
  shikimate + NADP(+) = 3-dehydroshikimate + NADPH + H(+) [RHEA:17737]
Step 5 of 7: shikimate kinase (EC 2.7.1.71). Genes: aroK (HNR37_000165, A0A7W7Y308)
  shikimate + ATP = 3-phosphoshikimate + ADP + H(+) [RHEA:13121]
Step 6 of 7: 3-phosphoshikimate 1-carboxyvinyltransferase (EC 2.5.1.19). Genes: aroA (HNR37_001038, A0A7W7Y454)
  3-phosphoshikimate + phosphoenolpyruvate = 5-O-(1-carboxyvinyl)-3-phosphoshikimate + phosphate [RHEA:21256]
Step 7 of 7: chorismate synthase (EC 4.2.3.5). Genes: aroC (HNR37_000164, A0A7W7Y2G8)
  5-O-(1-carboxyvinyl)-3-phosphoshikimate = chorismate + phosphate [RHEA:21020]
